Cobalamine/B12 biosynthesis in Anaeromicropila herbilytica TB5

Genome GCF_016591975.1 (Clostridia); 7 of 24 orthologous groups present.

- CysG, Uroporphyrinogen-III C-methyltransferase (COG0007; EC 2.1.1.107): bsdtb5_RS17405 (WP_271713238.1, 502 aa)
- BtuR, ATP:corrinoid adenosyltransferase (COG2109; EC 2.5.1.17): bsdtb5_RS05710 (WP_271715071.1, 162 aa), bsdtb5_RS21345 (WP_271713963.1, 174 aa)
- CobQ, Cobyric acid synthase (COG1492; EC 6.3.5.10): bsdtb5_RS21340 (WP_271713962.1, 510 aa)
- CbiB, Cobalamin biosynthesis protein CobD/CbiB (COG1270; EC 6.3.1.10): bsdtb5_RS21330 (WP_271713960.1, 326 aa)
- CobU, Adenosyl cobinamide kinase/adenosyl cobinamide phosphate guanylyltransferase (COG2087; EC 2.7.7.62;EC 2.7.1.156): bsdtb5_RS21310 (WP_271713956.1, 177 aa), bsdtb5_RS21320 (WP_271713958.1, 139 aa)
- CobS, Cobalamin synthase CobS (adenosylcobinamide-GDP ribazoletransferase) (COG0368; EC 2.7.8.26): bsdtb5_RS21315 (WP_271713957.1, 254 aa)
- CobT, NaMN:DMB phosphoribosyltransferase (COG2038; EC 2.4.2.21): bsdtb5_RS21305 (WP_271713955.1, 354 aa)
Not found in this genome: CobF (COG2243), CobJ (COG1010), CobM (COG2875), CobK (COG2099), CobL (COG2241), CobL (COG2242), CobH (COG2082), CobB (COG1797), CobN (COG1429), CobT2 (COG4547), PduO (COG2096), CobY (COG2266), CbiK (COG4822), SirB (COG2138), CbiG (COG2073), CbiD (COG1903), CbiZ (COG1865)
